Organism: Punica granatum
Source: MapMan bin assignment (PLAZA 5.0)

Genes assigned to this bin (1):
- PGR042G4011

MapMan bin: Chromatin organisation > nucleosome remodeling > SWI/SNF chromatin remodeling complexes > plant-specific components > component G2481-1
Identifier: 12.4.1.3.2
Parent bin: Chromatin organisation > nucleosome remodeling > SWI/SNF chromatin remodeling complexes > plant-specific components
